Metabolic network bigg_Recon3D of Homo sapiens (Human): one group of reactions.

- Ferrochelatase (FCLT): protoporphyrin IX + Fe(2+) => heme b + 2 H(+) [cytoplasm]
- Ferrochelatase mitochondrial (FCLTm): protoporphyrin IX + Fe(2+) => heme b + 2 H(+) [mitochondrion]. Genes: FECH

Group: Lyases: aTP-independent chelatases (EC 4.98)
